Methionine Metabolism in Actinomyces vulturis VUL7
Subsystem of EMBL GEMs Actinomyces vulturis VUL7, a genome-scale metabolic model of Actinomyces vulturis VUL7. It holds 15 reactions and 10 genes.
The model file names no subsystems; reactions are grouped by the subsystem or pathway that their identifiers have in BiGG, VMH, KEGG or MetaCyc, so a group may be only a fragment of its pathway.

1. S-adenosylhomocysteine nucleosidase, EC 3.2.2.9
   S-Adenosyl-L-homocysteine + H2O => Adenine + S-Ribosyl-L-homocysteine  (cytosol)
   Genes: WP_067779786.1

2. S-ribosylhomocysteine cleavage enzyme, EC 4.4.1.21
   S-Ribosyl-L-homocysteine => 4,5-dihydroxy-2,3-pentanedione + L-Homocysteine  (cytosol)
   Genes: WP_067779789.1

3. 4,5-dihydroxy-2,3-pentanedione cyclization (spontaneous)
   4,5-dihydroxy-2,3-pentanedione => H2O + 4-hydroxy-5-methyl-3(2H)-furanone  (cytosol)
   Genes: none (spontaneous)

4. Cystathionine beta synthase, EC 4.2.1.22
   L-Homocysteine + L-Serine => L-Cystathionine + H2O  (cytosol)

5. Cystathionine b-lyase, EC 4.4.1.8
   L-Cystathionine + H2O => L-Homocysteine + Ammonium + Pyruvate  (cytosol)
   Genes: WP_067782472.1 or WP_089024747.1

6. Methionine synthase, EC 2.1.1.13
   5-Methyltetrahydrofolate + L-Homocysteine => H+ + L-Methionine + 5,6,7,8-Tetrahydrofolate  (cytosol)

7. Methionine adenosyltransferase, EC 2.5.1.6
   ATP + H2O + L-Methionine => S-Adenosyl-L-methionine + Phosphate + Diphosphate  (cytosol)
   Genes: WP_067781014.1 or WP_067783053.1

8. Methionine oxidation (spontaneous)
   Hydrogen peroxide + L-Methionine => H2O + L-Methionine Sulfoxide  (cytosol)
   Genes: none (spontaneous)

9. L-methionine-S-oxide reductase, EC 1.8.4.14
   L-Methionine Sulfoxide + Reduced thioredoxin => H2O + L-Methionine + Oxidized thioredoxin  (cytosol)
   Genes: WP_067779644.1 and WP_067781892.1

10. Methionine oxidation 2 (spontaneous)
   Hydrogen peroxide + L-Methionine => H2O + L-methionine-R-sulfoxide  (cytosol)
   Genes: none (spontaneous)

11. L-methionine-R-sulfoxide reductase, EC 1.8.4.14
   L-methionine-R-sulfoxide + Reduced thioredoxin => H2O + L-Methionine + Oxidized thioredoxin  (cytosol)
   Genes: WP_089024743.1

12. Homoserine O trans acetylase, EC 2.3.1.31
   Acetyl-CoA + L-Homoserine <=> CoA + O Acetyl L homoserine  (cytosol)
   Genes: WP_067781764.1 or WP_089024747.1

13. O acetylhomoserine  thiol  lyase, EC 2.5.1.49
   Hydrogen sulfide + O Acetyl L homoserine => Acetate + H+ + L-Homocysteine  (cytosol)
   Genes: WP_089024747.1

14. Homoserine O-succinyltransferase, EC 2.3.1.46
   L-Homoserine + Succinyl-CoA => CoA + O-Succinyl-L-homoserine  (cytosol)

15. O-succinylhomoserine lyase (H2S), EC 2.5.1.48
   Hydrogen sulfide + O-Succinyl-L-homoserine => H+ + L-Homocysteine + Succinate  (cytosol)
   Genes: WP_089024747.1